One subsystem of AGORA2 Acinetobacter haemolyticus ATCC 19194, a genome-scale metabolic model of Acinetobacter haemolyticus ATCC 19194, version 2.01: 15 reactions and 17 genes.

reaction | equation | compartment | EC | gene rule | PMID
N-Acetylglucosamine 2-Epimerase | N-acetyl-D-glucosamine <-> N-acetyl-D-mannosamine | cytosol | 5.1.3.8 | HMPREF0015_RS00085 | -
N-acetylneuraminate synthase | N-acetyl-D-mannosamine + H2O + Phosphoenolpyruvate -> N-acetylneuraminate + phosphate | cytosol | 2.5.1.56, 4.1.3.19 | metK | -
Acetyl-CoA:N-acetylneuraminate 4-O-acetyltransferase | Acetyl-CoA + N-acetylneuraminate <-> N-Acetyl-4-O-acetylneuraminate + CoA | cytosol | - | WP_042874725.1 | -
N-Acetyl-D-mannosamine 6-phosphate hydrolase | N-acetyl-D-mannosamine + phosphate <-> N-acetyl-D-mannosamine 6-phosphate(2-) + H2O | cytosol | - | WP_042874260.1 | -
N-Acetylneuraminate 9-Phosphate Pyruvate-Lyase (Pyruvate-Phosphorylating) | N-acetyl-D-mannosamine 6-phosphate(2-) + H2O + Phosphoenolpyruvate -> N-Acetylneuraminate 9-phosphate + phosphate | cytosol | 2.5.1.57 | metK | -
N-acetylmannosamine 6-phosphate epimerase | N-acetyl-D-mannosamine 6-phosphate(2-) <-> N-acetyl-D-glucosamine 6-phosphate(2-) | cytosol | 5.1.3.9 | HMPREF0015_RS13090 | -
N-Acyl-D-glucosamine 2-epimerase | N-Acyl-D-glucosamine <-> N-Acyl-D-mannosamine | cytosol | - | HMPREF0015_RS00085 | -
N-Acyl-D-glucosamine 6-phosphate 2-epimerase | N-Acyl-D-mannosamine 6-phosphate <-> N-Acyl-D-glucosamine 6-phosphate | cytosol | - | HMPREF0015_RS13090 | -
CDPglucose 4,6-hydro-lyase | CDPglucose -> CDP-4-dehydro-6-deoxy-D-glucose + H2O | cytosol | 4.2.1.45 | WP_026057265.1 or HMPREF0015_RS10205 | -
UDPglucosamine 4-epimerase | UDP-glucosamine <-> UDP-galactosamine | cytosol | - | HMPREF0015_RS08050 or HMPREF0015_RS01360 or WP_004638959.1 or HMPREF0015_RS04690 | -
Glutamine-Fructose-6-Phosphate Transaminase | D-Fructose 6-phosphate + L-glutamine -> D-Glucosamine 6-phosphate + L-glutamate | cytosol | 2.6.1.16 | 707232.3.1278.peg | -
UDP-N-Acetylglucosamine Diphosphorylase | N-Acetyl-D-glucosamine 1-phosphate + H+ + UTP -> Diphosphate + UDP-N-acetyl-alpha-D-glucosamine(2-) | cytosol | 2.7.7.23 | 707232.3.1277_5_4.peg | -
UDP-N-Acetylglucosamine 4-Epimerase | UDP-N-acetyl-alpha-D-glucosamine(2-) <-> UDP-N-acetyl-D-galactosamine(2-) | cytosol | 5.1.3.7 | HMPREF0015_RS01360 or WP_004638959.1 or HMPREF0015_RS04690 or HMPREF0015_RS08050 | -
UDP-N-acetylglucosamine acyltransferase | (R)-3-Hydroxytetradecanoyl-[acyl-carrier protein] + UDP-N-acetyl-alpha-D-glucosamine(2-) <-> acyl carrier protein + UDP-3-O-(3-hydroxytetradecanoyl)-N-acetylglucosamine | cytosol | 2.3.1.129 | lpxA or HMPREF0015_RS08160 | -
UDP-N-acetylglucosamine 1-carboxyvinyltransferase (EC 2.5.1.7) | Phosphoenolpyruvate + UDP-N-acetyl-alpha-D-glucosamine(2-) <-> phosphate + UDP-N-acetyl-3-O-(1-carboxyvinyl)-D-glucosamine | cytosol | 2.5.1.7 | murA or HMPREF0015_RS04190 | -

Genes: HMPREF0015_RS00085, metK, HMPREF0015_RS13090, WP_042874260.1, WP_026057265.1, HMPREF0015_RS10205, HMPREF0015_RS08050, HMPREF0015_RS01360, WP_004638959.1, HMPREF0015_RS04690, 707232.3.1278.peg, WP_042874725.1, lpxA, HMPREF0015_RS08160, murA, HMPREF0015_RS04190, 707232.3.1277_5_4.peg

Subsystem: Aminosugar metabolism